Tetrahydrofolate interconversion in Colletotrichum sojae

Class: One-carbon metabolism. Proteins placed by automatic annotation (unreviewed entries).

Member: glycine hydroxymethyltransferase (EC 2.1.2.1). Genes: CSOJ01_14038 (A0A8H6IRQ1), CSOJ01_03467 (A0A8H6JMX2)
  (6R)-5,10-methylene-5,6,7,8-tetrahydrofolate + glycine + H2O = (6S)-5,6,7,8-tetrahydrofolate + L-serine [RHEA:15481]
Member: formate--tetrahydrofolate ligase (EC 6.3.4.3). Genes: CSOJ01_01298 (A0A8H6JVH6)
  (6S)-5,6,7,8-tetrahydrofolate + formate + ATP = (6R)-10-formyltetrahydrofolate + ADP + phosphate [RHEA:20221]
Other members. Genes: CSOJ01_08099 (A0A8H6J6S2), CSOJ01_03538 (A0A8H6JLZ1)
